Organism: Rhizobium pisi. Proteins placed by automatic annotation (unreviewed entries).

Member: 6-carboxytetrahydropterin synthase (EC 4.1.2.50). Genes: FHS26_006826 (A0A3R9A768)
  7,8-dihydroneopterin 3'-triphosphate + H2O = 6-carboxy-5,6,7,8-tetrahydropterin + triphosphate + acetaldehyde + 2 H(+) [RHEA:27966]
Member: 7-carboxy-7-deazaguanine synthase (EC 4.3.99.3). Genes: queE (FHS26_006825, A0A3R9AZ44)
  6-carboxy-5,6,7,8-tetrahydropterin + H(+) = 7-carboxy-7-carbaguanine + NH4(+) [RHEA:27974]
Member: 7-cyano-7-deazaguanine synthase (EC 6.3.4.20). Genes: queC (FHS26_006827, A0A427M665)
  7-carboxy-7-carbaguanine + NH4(+) + 2 ATP = 7-cyano-7-carbaguanine + 2 AMP + 2 diphosphate + 2 H(+) [RHEA:27982]

Pathway: 7-cyano-7-deazaguanine biosynthesis (purine metabolism) in Rhizobium pisi.
